NOD-like receptor signaling pathway - Eptesicus fuscus (big brown bat)
KEGG pathway efus04621
Organism: Eptesicus fuscus (big brown bat) (Eukaryotes > Animals > Mammals > Chiroptera)
The steps and any description are KEGG's general ones. This genome's genes are matched to them by orthology.
Class: Organismal Systems > Immune system

Specific families of pattern recognition receptors are responsible for detecting various pathogens and generating innate immune responses. The intracellular NOD-like receptor (NLR) family contains more than 20 members in mammals and plays a pivotal role in the recognition of intracellular ligands. NOD1 and NOD2, two prototypic NLRs, sense the cytosolic presence of the bacterial peptidoglycan fragments that escaped from endosomal compartments, driving the activation of NF-{kappa}B and MAPK, cytokine production and apoptosis. On the other hand, a different set of NLRs induces caspase-1 activation through the assembly of multiprotein complexes called inflammasomes. The activated of caspase-1 regulates maturation of the pro-inflammatory cytokines IL-1B, IL-18 and drives pyroptosis.

Interactions and regulation (reference wiring, genes placed by orthology)
  Key: -> activation, -| inhibition, => induced expression, =| repressed expression, --- binding, -+- dissociation, ..> indirect effect, -/- lost interaction, ... state change.
  SUGT1 -> NOD1
  NOD1 -> ATG16L1; RIPK2
  ATG16L1 --- ATG5; ATG12
  ATG16L1 -> GABARAPL2 group (GABARAPL2, GABARAPL1, GABARAP, MAP1LC3B, MAP1LC3A, 129150724 [GABARAP], 129151270 [GABARAP], 129151762 [MAP1LC])
  ATG12 -> GABARAPL2 group
  ATG5 --- ATG12
  ATG5 -> GABARAPL2 group
  RIPK2 -> IKBKG
  IKBKG --- CHUK/IKBKB
  CHUK/IKBKB phosphorylates NFKBIA/NFKBIB
  NFKBIA/NFKBIB -+- NFKB1/RELA
  NFKB1/RELA -> IL1B; IL18; IL6; TNF; CXCL8/129150475 [IL8]; 129151883 [CXCL1_2_3]/103288017 [CXCL1_2_3]/103288018 [CXCL1_2_3]; 103291683 [CCL2]; CCL5; CAMP
  RIPK2 -> TAB1/TAB2/TAB3; TRAF3
  TRAF3 -> IKBKE
  IKBKE --- TBK1; TANK
  IKBKE -> IRF3/IRF7 (phosphorylation)
  IRF3/IRF7 -> IFNB1
  TAB1/TAB2/TAB3 --- MAP3K7
  MAP3K7 -> CHUK/IKBKB; MAPK1/MAPK3; MAPK9/MAPK8/MAPK10; MAPK14 group (MAPK14, MAPK12, MAPK11, MAPK13) (phosphorylation)
  MAPK1/MAPK3 -> JUN (phosphorylation)
  JUN -> IL1B; IL18; IL6; TNF; CXCL8/129150475 [IL8]; 129151883 [CXCL1_2_3]/103288017 [CXCL1_2_3]/103288018 [CXCL1_2_3]; 103291683 [CCL2]; CCL5; CAMP
  MAPK14 group -> JUN (phosphorylation)
  MAPK9/MAPK8/MAPK10 -> JUN (phosphorylation)
  SHARPIN/RBCK1/RNF31 -> RIPK2 (ubiquitination)
  XIAP -> RIPK2 (ubiquitination)
  BIRC3/BIRC2 -> RIPK2 (ubiquitination)
  CARD6 -> RIPK2
  CARD9 -> RIPK2
  TRAF2/TRAF5/TRAF6 -> RIPK2
  TNFAIP3 -> RIPK2
  NOD2 -> MAVS
  MAVS -> TRAF3
  ERBIN -| NOD2
  NOD2 -> RIPK2; ATG12; ATG5; ATG16L1
  NLRX1 -| MAVS
  ATP -> 103287033 [P2RX7]/129148056 [P2RX7]/129148148 [P2RX7]
  CTSB -> NLRP3
  NLRP3 --- PYCARD
  PYCARD --- CASP1
  BCL2 -| 103299921 [NLRP1]/114228125 [NLRP1]
  103299921 [NLRP1]/114228125 [NLRP1] --- PYCARD
  PYCARD -> CASP1
  BCL2L1 -| 103299921 [NLRP1]/114228125 [NLRP1]
  NOD2 -> 103299921 [NLRP1]/114228125 [NLRP1]
  IRF9 --- STAT1/STAT2
  Calcium cation -> CASR/GPRC6A
  CASR/GPRC6A -> PLCB3 group (PLCB3, PLCB2, PLCB1, PLCB4)
  PLCB3 group -> D-myo-Inositol 1,4,5-trisphosphate
  D-myo-Inositol 1,4,5-trisphosphate -> ITPR1/ITPR2/ITPR3
  ITPR1/ITPR2/ITPR3 -> Calcium cation
  Calcium cation -> NLRP3
  RNASEL -> DHX33
  DHX33 --- MAVS
  MAVS -> NLRP3 (binding/association)
  MAVS --- MFN1/MFN2
  NEK7 -> NLRP3
  BRCC3 -> NLRP3
  GPSM3 -| NLRP3
  PYDC1 -| PYCARD
  CASP8 -> CASP1
  CASP8 --- FADD
  103303784 [CASP12] -| CASP1
  103303785 [CASP4]/114227918 [CASP4]/103299257 [CASP4] -> GSDMD
  GSDMD -> NLRP3
  TLR4 -> TICAM1; MYD88
  TICAM1 -> IRF3/IRF7
  MYD88 -> IRAK4
  IRAK4 --- TRAF6
  IRAK4 -> IKBKG
  NFKBIA/NFKBIB -> NFKB1/RELA (dissociation)
  NFKB1/RELA -> NLRP3
  TRAF6 --- IKBKG
  IFNB1 -> IFNAR1/IFNAR2
  IFNAR1/IFNAR2 -> JAK1; TYK2
  JAK1 --- TYK2
  JAK1 -> STAT1/STAT2
  NAMPT -> CYBB
  CYBB --- 103284449 [CYBA]
  L-Homocysteine -> CYBB
  RIPK1/RIPK3 -> DNM1L
  TXNIP --- TXN group (TXN, TXN2, 103301652 [TXN], 103298793 [TXN])
  TXNIP -> NLRP3
  SUGT1 -> NLRP3
  SUGT1 --- HSP90AB1/HSP90AA1
  HSP90AB1/HSP90AA1 --- NLRP3
  NLRP6 --- PYCARD
  Nitric oxide -| NLRP3
  MEFV --- PSTPIP1
  MEFV -| PYCARD
  NAIP -> NLRC4
  NLRC4 --- PYCARD
  103303389 [NLRP7] --- PYCARD
  NLRP12 --- PYCARD
  CASP1 -> IL1B; IL18; GSDMD
  NLRP12 -| NFKB1/RELA
  RHOA/103295254 [RHOA] -> PKN1/PKN2
  PRKCD -> NLRC4 (phosphorylation)
  STING1 -> TBK1
  TBK1 -> IRF3/IRF7; NFKB1/RELA
  NFKB1/RELA -> IFNB1
  the complex of PKN1/PKN2 + YWHAE -| MEFV (phosphorylation)
  MEFV --- PYCARD
  PSTPIP1 -> MEFV

Genes
  NOD1 (103291550): nucleotide-binding oligomerization domain-containing protein 1 isoform X1 [K08727]
  RIPK2 (103301859): receptor-interacting serine/threonine-protein kinase 2 [K08846; EC 2.7.11.1]
  IKBKG (103302255): NF-kappa-B essential modulator [K07210]
  CHUK (103288473): inhibitor of nuclear factor kappa-B kinase subunit alpha isoform X1 [K04467; EC 2.7.11.10]
  IKBKB (103288179): inhibitor of nuclear factor kappa-B kinase subunit beta [K07209; EC 2.7.11.10]
  NFKBIB (103284340): NF-kappa-B inhibitor beta isoform X2 [K02581]
  NFKBIA (103301979): NF-kappa-B inhibitor alpha [K04734]
  NFKB1 (103299786): nuclear factor NF-kappa-B p105 subunit [K02580]
  RELA (103291087): transcription factor p65 isoform X1 [K04735]
  IL1B (103303246): interleukin-1 beta [K04519]
  IL18 (103293786): interleukin-18 isoform X1 [K05482]
  IL6 (103292051): interleukin-6 [K05405]
  TNF (103300478): tumor necrosis factor isoform X1 [K03156]
  129150475: interleukin-8-like [K10030]
  CXCL8 (129150773): interleukin-8 [K10030]
  129151883: growth-regulated protein homolog gamma-like isoform X1 [K05505]
  103288017: growth-regulated protein homolog gamma-like [K05505]
  103288018: growth-regulated protein homolog gamma-like [K05505]
  103291683: C-C motif chemokine 2 [K14624]
  CCL5 (103297029): C-C motif chemokine 5 [K12499]
  CAMP (103299036): cathelicidin antimicrobial peptide [K13916]
  103304244: beta-defensin 103A-like [K23126]
  NOD2 (103295893): nucleotide-binding oligomerization domain-containing protein 2 [K10165]
  MAP3K7 (103293777): mitogen-activated protein kinase kinase kinase 7 isoform X2 [K04427; EC 2.7.11.25]
  TAB1 (103288851): TGF-beta-activated kinase 1 and MAP3K7-binding protein 1 [K04403]
  TAB2 (103302357): TGF-beta-activated kinase 1 and MAP3K7-binding protein 2 isoform X1 [K04404]
  TAB3 (103297850): TGF-beta-activated kinase 1 and MAP3K7-binding protein 3 [K12793]
  MAPK1 (103287001): mitogen-activated protein kinase 1 isoform X1 [K04371; EC 2.7.11.24]
  MAPK3 (103296283): mitogen-activated protein kinase 3 [K04371; EC 2.7.11.24]
  MAPK9 (103301660): mitogen-activated protein kinase 9 isoform X2 [K04440; EC 2.7.11.24]
  MAPK8 (103292821): mitogen-activated protein kinase 8 isoform X1 [K04440; EC 2.7.11.24]
  MAPK10 (103287875): mitogen-activated protein kinase 10 isoform X1 [K04440; EC 2.7.11.24]
  MAPK14 (103295508): mitogen-activated protein kinase 14 isoform X3 [K04441; EC 2.7.11.24]
  MAPK12 (103298650): mitogen-activated protein kinase 12 [K04441; EC 2.7.11.24]
  MAPK11 (103298707): mitogen-activated protein kinase 11 isoform X1 [K04441; EC 2.7.11.24]
  MAPK13 (103295577): mitogen-activated protein kinase 13 [K04441; EC 2.7.11.24]
  JUN (103284067): transcription factor Jun [K04448]
  ATG16L1 (103283205): autophagy-related protein 16-1 isoform X2 [K17890]
  ATG5 (103298341): autophagy protein 5 isoform X1 [K08339]
  ATG12 (103288780): ubiquitin-like protein ATG12 isoform X1 [K08336]
  GABARAPL2 (103284380): gamma-aminobutyric acid receptor-associated protein-like 2 [K08341]
  GABARAPL1 (103285084): gamma-aminobutyric acid receptor-associated protein-like 1 [K08341]
  GABARAP (103296928): gamma-aminobutyric acid receptor-associated protein [K08341]
  129150724: gamma-aminobutyric acid receptor-associated protein-like 2 [K08341]
  129151270: gamma-aminobutyric acid receptor-associated protein-like 1 [K08341]
  MAP1LC3B (103284438): microtubule-associated proteins 1A/1B light chain 3B isoform X2 [K10435]
  MAP1LC3A (103293359): microtubule-associated proteins 1A/1B light chain 3A isoform X2 [K10435]
  129151762: microtubule-associated proteins 1A/1B light chain 3B-like [K10435]
  SUGT1 (103289645): protein SGT1 homolog [K12795]
  SHARPIN (103302699): sharpin [K20894]
  RBCK1 (103285594): ranBP-type and C3HC4-type zinc finger-containing protein 1 isoform X1 [K10630; EC 2.3.2.31]
  RNF31 (103301488): E3 ubiquitin-protein ligase RNF31 isoform X1 [K11974; EC 2.3.2.31]
  XIAP (103301896): E3 ubiquitin-protein ligase XIAP [K04725; EC 2.3.2.27]
  CARD6 (103298826): caspase recruitment domain-containing protein 6 [K12797]
  ERBIN (103305159): erbin isoform X2 [K12796]
  BIRC3 (103292960): baculoviral IAP repeat-containing protein 3 [K16060]
  BIRC2 (103292961): baculoviral IAP repeat-containing protein 2 [K16060]
  TRAF2 (103295968): TNF receptor-associated factor 2 [K03173; EC 2.3.2.27]
  TRAF5 (103290060): TNF receptor-associated factor 5 [K09849]
  TRAF6 (103290874): TNF receptor-associated factor 6 [K03175; EC 2.3.2.27]
  CARD9 (103295984): caspase recruitment domain-containing protein 9 [K12794]
  TNFAIP3 (103305243): tumor necrosis factor alpha-induced protein 3 [K11859; EC 3.4.19.12]
  MAVS (103285642): mitochondrial antiviral-signaling protein isoform X1 [K12648]
  TRAF3 (103301807): TNF receptor-associated factor 3 [K03174]
  TBK1 (103292497): serine/threonine-protein kinase TBK1 isoform X1 [K05410; EC 2.7.11.10]
  IKBKE (103297481): inhibitor of nuclear factor kappa-B kinase subunit epsilon [K07211; EC 2.7.11.10]
  TANK (103283376): TRAF family member-associated NF-kappa-B activator isoform X1 [K12650]
  IRF3 (103297623): interferon regulatory factor 3 isoform X1 [K05411]
  IRF7 (103302547): interferon regulatory factor 7 [K09447]
  IFNB1 (103289195): interferon beta [K05415]
  NLRX1 (103293715): NLR family member X1 [K12653]
  ANTXR2 (103287908): anthrax toxin receptor 2 isoform X1 [K20909]
  ANTXR1 (103291462): anthrax toxin receptor 1 isoform X1 [K20909]
  103299921: LOW QUALITY PROTEIN: NACHT, LRR and PYD domains-containing protein 1 [K12798]
  114228125: LOW QUALITY PROTEIN: NACHT, LRR and PYD domains-containing protein 1-like [K12798]
  PYCARD (103296229): apoptosis-associated speck-like protein containing a CARD [K12799]
  CASP1 (103299256): caspase-1 isoform X1 [K01370; EC 3.4.22.36]
  BCL2 (103303728): apoptosis regulator Bcl-2 isoform X3 [K02161]
  BCL2L1 (103285583): bcl-2-like protein 1 [K04570]
  CTSB (103294360): cathepsin B [K01363; EC 3.4.22.1]
  NLRP3 (103295113): NACHT, LRR and PYD domains-containing protein 3 isoform X1 [K12800]
  PANX1 (103292935): pannexin-1 [K03443]
  103287033: P2X purinoceptor 7 [K05220]
  129148056: P2X purinoceptor 7 [K05220]
  129148148: P2X purinoceptor 7 [K05220]
  TRPM2 (103289778): transient receptor potential cation channel subfamily M member 2 isoform X1 [K04977; EC 3.6.1.13]
  TRPM7 (103287424): transient receptor potential cation channel subfamily M member 7 [K04982; EC 2.7.11.1]
  TRPV2 (103299408): transient receptor potential cation channel subfamily V member 2 [K04971]
  CASR (103290741): extracellular calcium-sensing receptor isoform X2 [K04612]
  GPRC6A (103283680): G-protein coupled receptor family C group 6 member A isoform X1 [K04622]
  PLCB3 (103302044): 1-phosphatidylinositol 4,5-bisphosphate phosphodiesterase beta-3 [K05858; EC 3.1.4.11]
  PLCB2 (103287505): LOW QUALITY PROTEIN: 1-phosphatidylinositol 4,5-bisphosphate phosphodiesterase beta-2 [K05858; EC 3.1.4.11]
  PLCB1 (103285666): 1-phosphatidylinositol 4,5-bisphosphate phosphodiesterase beta-1 [K05858; EC 3.1.4.11]
  PLCB4 (103285667): 1-phosphatidylinositol 4,5-bisphosphate phosphodiesterase beta-4 [K05858; EC 3.1.4.11]
  ITPR1 (103300420): inositol 1,4,5-trisphosphate receptor type 1 [K04958]
  ITPR2 (103285158): inositol 1,4,5-trisphosphate receptor type 2 [K04959]
  ITPR3 (103303043): inositol 1,4,5-trisphosphate receptor type 3 [K04960]
  VDAC1 (103286741): voltage-dependent anion-selective channel protein 1 [K05862]
  VDAC2 (103289448): LOW QUALITY PROTEIN: voltage-dependent anion-selective channel protein 2 [K15040]
  103287362: voltage-dependent anion channel protein 2 [K15040]
  VDAC3 (103288183): voltage-dependent anion-selective channel protein 3 [K15041]
  MCU (103289479): calcium uniporter protein, mitochondrial isoform X1 [K20858]
  103293910: 2'-5'-oligoadenylate synthase 1-like [K14216; EC 2.7.7.84]
  OAS1 (103287239): 2'-5'-oligoadenylate synthase 1 isoform X1 [K14216; EC 2.7.7.84]
  OAS2 (129148092): 2'-5'-oligoadenylate synthase 2 [K14216; EC 2.7.7.84]
  OAS3 (103287240): 2'-5'-oligoadenylate synthase 3 [K14216; EC 2.7.7.84]
  RNASEL (103290117): 2-5A-dependent ribonuclease [K01165]
  DHX33 (103299869): ATP-dependent RNA helicase DHX33 [K17820; EC 5.6.2.6]
  MFN1 (103286751): mitofusin-1 [K21356; EC 3.6.5.-]
  MFN2 (103295334): mitofusin-2 [K06030; EC 3.6.5.-]
  RIPK1 (103302882): receptor-interacting serine/threonine-protein kinase 1 isoform X1 [K02861; EC 2.7.11.1]
  RIPK3 (103301469): receptor-interacting serine/threonine-protein kinase 3 isoform X1 [K08847; EC 2.7.11.1]
  DNM1L (103285190): dynamin-1-like protein isoform X1 [K17065; EC 3.6.5.5]
  NAMPT (103293609): nicotinamide phosphoribosyltransferase isoform X1 [K03462; EC 2.4.2.12]
  CYBB (103302501): cytochrome b-245 heavy chain [K21421; EC 1.-.-.-]
  103284449: cytochrome b-245 light chain [K08009]
  TXNIP (103296536): thioredoxin-interacting protein [K20910]
  TXN (103286353): thioredoxin [K03671]
  TXN2 (103288906): thioredoxin, mitochondrial [K03671]
  103301652: thioredoxin-like [K03671]
  103298793: thioredoxin, mitochondrial-like [K03671]
  NEK7 (103304425): serine/threonine-protein kinase Nek7 isoform X1 [K20876; EC 2.7.11.34]
  BRCC3 (103302494): lys-63-specific deubiquitinase BRCC36 isoform X3 [K11864; EC 3.4.19.-]
  HSP90AB1 (103296621): heat shock protein HSP 90-beta [K04079]
  HSP90AA1 (103298031): heat shock protein HSP 90-alpha [K04079]
  GPSM3 (129150636): G-protein-signaling modulator 3 [K15838]
  PYDC1 (103296228): pyrin domain-containing protein 1 isoform X1 [K12802]
  MEFV (103286324): pyrin isoform X1 [K12803]
  PSTPIP1 (103303877): proline-serine-threonine phosphatase-interacting protein 1 isoform X3 [K12804]
  CASP8 (103290541): caspase-8 [K04398; EC 3.4.22.61]
  FADD (103291049): FAS-associated death domain protein [K02373]
  103303784: caspase 12 [K04741; EC 3.4.22.-]
  NLRP6 (103302590): NACHT, LRR and PYD domains-containing protein 6 [K20863]
  103303389: NACHT, LRR and PYD domains-containing protein 2 [K20864]
  NLRP12 (103303686): NACHT, LRR and PYD domains-containing protein 12 [K20865]
  NAIP (103305174): baculoviral IAP repeat-containing protein 1 [K12807]
  NLRC4 (103305480): NLR family CARD domain-containing protein 4 [K12805]
  PRKCD (103290422): protein kinase C delta type [K06068; EC 2.7.11.13]
  GBP5 (103298004): guanylate-binding protein 5 [K20898]
  TP53BP1 (103287363): TP53-binding protein 1 [K20915]
  RHOA (103298865): transforming protein RhoA [K04513]
  103295254: transforming protein RhoA-like [K04513]
  PKN1 (103300985): serine/threonine-protein kinase N1 isoform X2 [K06071; EC 2.7.11.13]
  PKN2 (103300870): serine/threonine-protein kinase N2 [K23691; EC 2.7.11.13]
  YWHAE (103291757): 14-3-3 protein epsilon [K06630]
  129147113: LOW QUALITY PROTEIN: guanylate-binding protein 7-like [K20899]
  129150181: guanylate-binding protein 1-like [K20899]
  103300874: guanylate-binding protein 1 [K20899]
  103304270: guanylate-binding protein 4-like [K20899]
  129150297: guanylate-binding protein 1-like [K20899]
  103304392: guanylate-binding protein 1-like [K20899]
  114229937: guanylate-binding protein 1-like [K20899]
  129150299: guanylate-binding protein 4-like [K20899]
  103304272: LOW QUALITY PROTEIN: guanylate-binding protein 4-like [K20899]
  103304268: guanylate-binding protein 7-like [K20899]
  103303785: caspase-1-like [K04394; EC 3.4.22.57, 3.4.22.64]
  114227918: caspase-1-like [K04394; EC 3.4.22.57, 3.4.22.64]
  103299257: caspase-13-like [K04394; EC 3.4.22.57, 3.4.22.64]
  GSDMD (103302716): gasdermin-D isoform X1 [K20917]
  IFNAR1 (103289928): interferon alpha/beta receptor 1 [K05130]
  IFNAR2 (103289837): interferon alpha/beta receptor 2 [K05131]
  JAK1 (103284092): tyrosine-protein kinase JAK1 [K11217; EC 2.7.10.2]
  TYK2 (103301133): non-receptor tyrosine-protein kinase TYK2 isoform X1 [K11219; EC 2.7.10.2]
  STAT1 (103290572): signal transducer and activator of transcription 1-alpha/beta isoform X1 [K11220]
  STAT2 (103292429): signal transducer and activator of transcription 2 [K11221]
  IRF9 (103301487): interferon regulatory factor 9 [K04693]
  TLR4 (103295671): toll-like receptor 4 [K10160]
  TICAM1 (103294388): TIR domain-containing adapter molecule 1 [K05842]
  MYD88 (103298161): myeloid differentiation primary response protein MyD88 isoform X1 [K04729]
  IRAK4 (103285212): interleukin-1 receptor-associated kinase 4 isoform X2 [K04733; EC 2.7.11.1]
  STING1 (103286123): stimulator of interferon genes protein isoform X1 [K12654]

Compounds on the reference map, across all species
ATP; Calcium cation; L-Homocysteine; Potassium cation; Nitric oxide; D-myo-Inositol 1,4,5-trisphosphate

Related pathways
  MAPK signaling pathway; NF-kappa B signaling pathway; Autophagy - animal; Toll-like receptor signaling pathway
